AMP biosynthesis via de novo pathway in Pseudolysobacter antarcticus

Class: Purine metabolism. Proteins placed by automatic annotation (unreviewed entries).

Sub-pathway: AMP from IMP
Step 1 of 2: adenylosuccinate synthase (EC 6.3.4.4). Genes: purA (ELE36_05470, A0A411HHB2)
  IMP + L-aspartate + GTP = N(6)-(1,2-dicarboxyethyl)-AMP + GDP + phosphate + 2 H(+) [RHEA:15753]
Step 2 of 2: adenylosuccinate lyase (EC 4.3.2.2). Genes: ELE36_08925 (A0A411HJA4)
  N(6)-(1,2-dicarboxyethyl)-AMP = fumarate + AMP [RHEA:16853]
  (2S)-2-[5-amino-1-(5-phospho-beta-D-ribosyl)imidazole-4-carboxamido]succinate = 5-amino-1-(5-phospho-beta-D-ribosyl)imidazole-4-carboxamide + fumarate [RHEA:23920]
